Pathway: Sulfur metabolism - Kushneria konosiri
KEGG pathway kus00920
Organism: Kushneria konosiri (Prokaryotes > Bacteria > other Gammaproteobacteria > Kushneria)
Genes are placed on KEGG's reference pathway by orthology. The organism may not use every step.
Class: Metabolism > Energy metabolism

Cysteine biosynthesis, serine => cysteine (module M00021, complete in this genome)
(1) L-Serine => O-Acetyl-L-serine. L-Serine + Acetyl-CoA <=> O-Acetyl-L-serine + CoA (R00586, EC 2.3.1.30). Catalysed by serine O-acetyltransferase: B9G99_13310, B9G99_15985.
(2) O-Acetyl-L-serine + Hydrogen sulfide => L-Cysteine. O-Acetyl-L-serine + Hydrogen sulfide <=> L-Cysteine + Acetate (R00897, EC 2.5.1.47). Catalysed by cysteine synthase: B9G99_00630.

Assimilatory sulfate reduction, sulfate => H2S (module M00176, partly present)
(1) Sulfate <=> Adenylyl sulfate. ATP + Sulfate <=> Diphosphate + Adenylyl sulfate (R00529, EC 2.7.7.4). Catalysed by sulfate adenylyltransferase subunit 1: B9G99_01250; sulfate adenylyltransferase subunit 2: B9G99_01255.
(2) Adenylyl sulfate => 3'-Phosphoadenylyl sulfate. Reaction R00509. No gene is listed for this step.
(3) 3'-Phosphoadenylyl sulfate => Sulfite. Thioredoxin + 3'-Phosphoadenylyl sulfate <=> Thioredoxin disulfide + Sulfite + Adenosine 3',5'-bisphosphate (R02021, EC 1.8.4.8). Catalysed by phosphoadenosine phosphosulfate reductase: B9G99_00575.
(4) Sulfite <=> Hydrogen sulfide. Hydrogen sulfide + 3 NADP+ + 3 H2O <=> Sulfite + 3 NADPH + 3 H+ (R00858, EC 1.8.1.2). Catalysed by sulfite reductase (NADPH) flavoprotein alpha-component: B9G99_13200; sulfite reductase (NADPH) hemoprotein beta-component: B9G99_13195.

Further reactions
3-(Methylthio)propanoate => 3-(Methylthio)propanoyl-CoA. ATP + 3-(Methylthio)propanoate + CoA <=> AMP + Diphosphate + 3-(Methylthio)propanoyl-CoA (R10820, EC 6.2.1.44). Catalysed by 3-(methylthio)propionyl---CoA ligase: B9G99_11870.
3'-Phosphoadenylyl sulfate => Adenylyl sulfate. 3'-Phosphoadenylyl sulfate + H2O <=> Adenylyl sulfate + Orthophosphate (R00508, EC 3.1.3.7). Catalysed by 3'(2'), 5'-bisphosphate nucleotidase: B9G99_15460.
O-Succinyl-L-homoserine + Hydrogen sulfide => Succinate + L-Homocysteine. O-Succinyl-L-homoserine + Hydrogen sulfide <=> L-Homocysteine + Succinate (R01288, EC 2.5.1.-). Catalysed by O-succinylhomoserine sulfhydrylase: B9G99_13390.
Hydrogen sulfide => Polysulfide. n Hydrogen sulfide + n Quinone <=> Polysulfide + n Hydroquinone (R10152, EC 1.8.5.4). Catalysed by sulfide:quinone oxidoreductase: B9G99_08430.
Thiosulfate => Sulfite. Thiosulfate + Cyanide ion <=> Sulfite + Thiocyanate (R01931, EC 2.8.1.1). Catalysed by thiosulfate/3-mercaptopyruvate sulfurtransferase: B9G99_14055, B9G99_01135; thiosulfate sulfurtransferase: B9G99_11960.
Thiosulfate <=> Hydrogen sulfide + Sulfite. Thiosulfate + Menaquinol <=> Sulfite + Hydrogen sulfide + Menaquinone (R10149, EC 1.8.5.5). Catalysed by thiosulfate reductase / polysulfide reductase chain A: B9G99_05350.
Tetrathionate => Thiosulfate. Tetrathionate + 2 e- <=> 2 Thiosulfate (R10150). Catalysed by tetrathionate reductase subunit B: B9G99_05340.

Other genes on the map
B9G99_00385: thiosulfate transporter subunit [K02048]
B9G99_08395: sulfate transporter subunit [K23163]
B9G99_00390: sulfate ABC transporter permease subunit CysT [K02046]
B9G99_00395: sulfate ABC transporter permease subunit CysW [K02047]
B9G99_00400: sulfate ABC transporter ATP-binding protein [K02045; EC 7.3.2.3]

Modules complete in this genome
Cysteine biosynthesis, serine => cysteine (M00021)
